Pathway: Naphthalene degradation - Aristaeella hokkaidonensis
KEGG pathway ahc00626
Organism: Aristaeella hokkaidonensis (Prokaryotes > Bacteria > Clostridia > Aristaeella)
Projected from a reference pathway through KEGG orthologs, so not all of it need apply to this organism.
Only part of this genome's gene assignments is listed here.
Class: Metabolism > Xenobiotics biodegradation and metabolism

## Reactions
* 1-Hydroxymethylnaphthalene => 1-Naphthaldehyde. 1-Hydroxymethylnaphthalene + NAD+ <=> 1-Naphthaldehyde + NADH + H+ (R06917, EC 1.1.1.1). Catalysed by acetaldehyde dehydrogenase / alcohol dehydrogenase: adhE (JYE49_08025).
* (2-Naphthyl)methanol => 2-Naphthaldehyde. (2-Naphthyl)methanol + NAD+ <=> 2-Naphthaldehyde + NADH + H+ (R06927, EC 1.1.1.1). Catalysed by acetaldehyde dehydrogenase / alcohol dehydrogenase: adhE.
